# Phytohormone action > abscisic acid > transport > abscisic acid transporter (AIT)

Organism: Ananas comosus
Source: MapMan bin assignment (PLAZA 5.0)

Genes assigned to this bin (3):
- Aco000438
- Aco026088
- Aco014376

Identifier: 11.1.4.1
Parent bin: Phytohormone action > abscisic acid > transport
